A KEGG organism pathway
Organism: Momordica charantia (bitter melon) (Eukaryotes > Plants > Eudicots > Cucumber family)
The steps and any description are KEGG's general ones. This genome's genes are matched to them by orthology.

Interactions and regulation (reference wiring, genes placed by orthology)
  The complex of FLS2/111010898 [FLS2] + 111011716 [BAK1]/111021671 [BAK1] indirectly activates 111011891 [MEKK1].
  111011891 [MEKK1] activates MKK2/111021944 [MKK2] by phosphorylation.
  MKK2/111021944 [MKK2] activates MPK12/111025907 [MPK4] by phosphorylation.
  MPK12/111025907 [MPK4] activates 111011960 [MKS1]/111013457 [MKS1] by phosphorylation.
  111011960 [MKS1]/111013457 [MKS1] activates WRKY25/111018008 [WRKY33]/111024029 [WRKY33].
  The complex of 111011891 [MEKK1] + FLS2/111010898 [FLS2] + 111011716 [BAK1]/111021671 [BAK1] indirectly activates 111011891 [MEKK1].
  111025488 [MPK3]/111005029 [MPK6] activates 111006219 [VIP1]/111025006 [VIP1] and ACS6/111016173 [ACS1_2_6] by phosphorylation.
  111025488 [MPK3]/111005029 [MPK6] indirectly activates WRKY22/111008420 [WRKY29].
  111006219 [VIP1]/111025006 [VIP1] induces expression of 111017330 [PR1] group (111017330 [PR1], 111017362 [PR1], 111017366 [PR1], 111017380 [PR1], 111017382 [PR1], 111017384 [PR1], 111017385 [PR1], 111017389 [PR1], 111017391 [PR1], 111017396 [PR1], 111017655 [PR1], 111025075 [PR1], 111025076 [PR1], 111025078 [PR1], 111025079 [PR1]).
  111022218 [OXI1] indirectly activates NDPK2/NDPK1/111008082 [ndk], 111025488 [MPK3]/111005029 [MPK6] and NP3/NP2.
  NDPK2/NDPK1/111008082 [ndk] activates 111025488 [MPK3]/111005029 [MPK6] by phosphorylation.
  RTH/RTE1 activates ETR1/111015975 [ETR]/111016120 [ETR].
  ETR1/111015975 [ETR]/111016120 [ETR] activates 111013655 [CTR1]/111014235 [CTR1].
  111013655 [CTR1]/111014235 [CTR1] indirectly inhibits EIN2.
  MKK3 activates 111013975 [MPK1_2]/111008434 [MPK7_14] by phosphorylation.
  111013975 [MPK1_2]/111008434 [MPK7_14] indirectly induces expression of 111017330 [PR1] group.
  MKK3 activates 111005029 [MPK6] by phosphorylation.
  111005029 [MPK6] inhibits 111024719 [MYC2] by phosphorylation.
  111024719 [MYC2] represses expression of 111005462 [CHIB] group (111005462 [CHIB], 111005565 [CHIB], 111005566 [CHIB], 111014902 [CHIB]).
  XRN4 indirectly inhibits 111004682 [EBF1_2] group (111004682 [EBF1_2], 111005790 [EBF1_2], 111013082 [EBF1_2], 111014530 [EBF1_2]).
  111004682 [EBF1_2] group inhibits EIL3 group (EIL3, 111006261 [EIN3], 111008154 [EIN3], 111024073 [EIN3]) by ubiquitination.
  EIL3 group induces expression of ERF1/111015318 [ERF1].
  ERF1/111015318 [ERF1] induces expression of 111005462 [CHIB] group.
  111025488 [MPK3]/111005029 [MPK6] activates EIL3 group by phosphorylation.
  PYL2 group (PYL2, PYL4, PYL1, 111006531 [PYL], 111011483 [PYL], 111014961 [PYL], 111016426 [PYL], 111023445 [PYL], 111024613 [PYL]) inhibits AHG1 group (AHG1, HAB1, 111004709 [PP2C], 111006141 [PP2C], 111011635 [PP2C], 111014462 [PP2C], 111016894 [PP2C]).
  AHG1 group inhibits SNRK2.7 group (SNRK2.7, OST1, 111017916 [SNRK2], 111020096 [SNRK2], 111022666 [SNRK2], 111024454 [SNRK2]) by dephosphorylation.
  SNRK2.7 group indirectly activates 111007735 [MAPKKK17_18]/111010528 [MAPKKK17_18].
  111007735 [MAPKKK17_18]/111010528 [MAPKKK17_18] activates MKK3.
  MKK2/111021944 [MKK2] activates MPK12/111025907 [MPK4]/111005029 [MPK6] by phosphorylation.
  111006961 [RBOH] group (111006961 [RBOH], 111008521 [RBOH], 111015291 [RBOH], 111020130 [RBOH], 111020136 [RBOH]) indirectly induces expression of 111022218 [OXI1].
  EPF1/111006622 [EPF1_2]/111011291 [EPF1_2] activates ERL1/111011843 [ER].
  ERL1/111011843 [ER] activates 111011495 [YDA]/111025562 [YDA].
  111025488 [MPK3]/111005029 [MPK6] inhibits SPCH by phosphorylation.

Genes
  111010898: LRR receptor-like serine/threonine-protein kinase EFR [K13420; EC 2.7.11.1]
  FLS2 (111012352): LRR receptor-like serine/threonine-protein kinase FLS2 [K13420; EC 2.7.11.1]
  111011716: BRASSINOSTEROID INSENSITIVE 1-associated receptor kinase 1-like [K13416; EC 2.7.10.1, 2.7.11.1]
  111021671: BRASSINOSTEROID INSENSITIVE 1-associated receptor kinase 1-like isoform X1 [K13416; EC 2.7.10.1, 2.7.11.1]
  111011891: mitogen-activated protein kinase kinase kinase 1-like [K13414; EC 2.7.11.25]
  MKK2 (111016574): mitogen-activated protein kinase kinase 2-like [K20603; EC 2.7.12.2]
  111021944: mitogen-activated protein kinase kinase 2-like isoform X1 [K20603; EC 2.7.12.2]
  MPK12 (111016224): mitogen-activated protein kinase homolog MMK2 [K20600; EC 2.7.11.24]
  111025907: mitogen-activated protein kinase homolog MMK2-like [K20600; EC 2.7.11.24]
  111011960: protein MKS1-like [K20725]
  111013457: protein MKS1-like [K20725]
  111018008: probable WRKY transcription factor 26 [K13424]
  WRKY25 (111022010): WRKY transcription factor WRKY24 [K13424]
  111024029: probable WRKY transcription factor 26 [K13424]
  111025488: mitogen-activated protein kinase 3-like [K20536; EC 2.7.11.24]
  111005029: mitogen-activated protein kinase homolog MMK1 [K14512; EC 2.7.11.24]
  111006219: transcription factor VIP1 [K20557]
  111025006: transcription factor VIP1-like [K20557]
  111017330: pathogenesis-related leaf protein 4-like [K13449]
  111017362: pathogenesis-related protein PR-1 type-like [K13449]
  111017366: basic form of pathogenesis-related protein 1-like [K13449]
  111017380: basic form of pathogenesis-related protein 1-like [K13449]
  111017382: pathogenesis-related leaf protein 6-like [K13449]
  111017384: basic form of pathogenesis-related protein 1-like [K13449]
  111017385: basic form of pathogenesis-related protein 1-like [K13449]
  111017389: basic form of pathogenesis-related protein 1-like [K13449]
  111017391: basic form of pathogenesis-related protein 1-like [K13449]
  111017396: basic form of pathogenesis-related protein 1-like [K13449]
  111017655: basic form of pathogenesis-related protein 1-like [K13449]
  111025075: basic form of pathogenesis-related protein 1-like [K13449]
  111025076: basic form of pathogenesis-related protein 1-like [K13449]
  111025078: basic form of pathogenesis-related protein 1-like [K13449]
  111025079: basic form of pathogenesis-related protein 1-like [K13449]
  WRKY22 (111016242): WRKY transcription factor 22 [K13425]
  111008420: WRKY transcription factor 22-like [K13426]
  ACS6 (111008139): 1-aminocyclopropane-1-carboxylate synthase [K20772; EC 4.4.1.14]
  111016173: 1-aminocyclopropane-1-carboxylate synthase CMW33-like [K20772; EC 4.4.1.14]
  111022218: serine/threonine-protein kinase OXI1-like [K20714; EC 2.7.11.1]
  111008082: nucleoside diphosphate kinase 3-like [K00940; EC 2.7.4.6]
  NDPK2 (111008930): uncharacterized protein LOC111008930 [K00940; EC 2.7.4.6]
  NDPK1 (111020418): nucleoside diphosphate kinase [K00940; EC 2.7.4.6]
  NP3 (111009894): mitogen-activated protein kinase kinase kinase NPK1 [K20606; EC 2.7.11.25]
  NP2 (111018841): mitogen-activated protein kinase kinase kinase NPK1 [K20606; EC 2.7.11.25]
  MKK3 (111019979): mitogen-activated protein kinase kinase 3 [K20607; EC 2.7.12.2]
  111013975: mitogen-activated protein kinase homolog NTF3 [K20535; EC 2.7.11.24]
  111008434: mitogen-activated protein kinase homolog NTF3-like [K20537; EC 2.7.11.24]
  111015975: ethylene receptor 2 [K14509; EC 2.7.13.-]
  111016120: probable ethylene response sensor 1 isoform X1 [K14509; EC 2.7.13.-]
  ETR1 (111018171): ethylene receptor 1 [K14509; EC 2.7.13.-]
  111013655: serine/threonine-protein kinase CTR1 [K14510; EC 2.7.11.1]
  111014235: serine/threonine-protein kinase CTR1-like isoform X1 [K14510; EC 2.7.11.1]
  RTH (111008280): protein RTE1-HOMOLOG [K20726]
  RTE1 (111012221): protein REVERSION-TO-ETHYLENE SENSITIVITY1 [K20726]
  111010314: copper-transporting ATPase PAA2, chloroplastic [K17686; EC 7.2.2.8]
  PAA1 (111011574): copper-transporting ATPase PAA1, chloroplastic isoform X1 [K17686; EC 7.2.2.8]
  RAN1 (111015725): copper-transporting ATPase RAN1 [K17686; EC 7.2.2.8]
  111017415: copper-transporting ATPase HMA4-like [K17686; EC 7.2.2.8]
  111017908: copper-transporting ATPase HMA4-like [K17686; EC 7.2.2.8]
  111021771: probable copper-transporting ATPase HMA5 [K17686; EC 7.2.2.8]
  111022922: probable copper-transporting ATPase HMA5 [K17686; EC 7.2.2.8]
  111006261: ETHYLENE INSENSITIVE 3-like 1 protein [K14514]
  111008154: putative ETHYLENE INSENSITIVE 3-like 4 protein [K14514]
  EIL3 (111021440): ETHYLENE INSENSITIVE 3-like 3 protein [K14514]
  111024073: protein ETHYLENE INSENSITIVE 3-like [K14514]
  EIN2 (111013599): ethylene-insensitive protein 2 isoform X1 [K14513]
  111004682: EIN3-binding F-box protein 1-like [K14515]
  111005790: EIN3-binding F-box protein 1 [K14515]
  111013082: EIN3-binding F-box protein 1-like [K14515]
  111014530: EIN3-binding F-box protein 1-like [K14515]
  XRN4 (111013096): 5'-3' exoribonuclease 4 isoform X1 [K20553; EC 3.1.13.-]
  111015318: ethylene-responsive transcription factor 1B-like [K14516]
  ERF1 (111018935): ethylene-responsive transcription factor 1B [K14516]
  111005462: LOW QUALITY PROTEIN: endochitinase-like [K20547; EC 3.2.1.14]
  111005565: endochitinase-like [K20547; EC 3.2.1.14]
  111005566: endochitinase A-like [K20547; EC 3.2.1.14]
  111014902: endochitinase-like [K20547; EC 3.2.1.14]
  111024719: transcription factor MYC2-like [K13422]
  111006531: abscisic acid receptor PYL4-like [K14496]
  PYL2 (111010957): abscisic acid receptor PYL2 isoform X1 [K14496]
  111011483: abscisic acid receptor PYL8-like [K14496]
  PYL4 (111013861): abscisic acid receptor PYL4-like [K14496]
  111014961: abscisic acid receptor PYL4-like [K14496]
  111016426: abscisic acid receptor PYL9 [K14496]
  111023445: abscisic acid receptor PYL9-like [K14496]
  PYL1 (111023466): abscisic acid receptor PYR1 [K14496]
  111024613: abscisic acid receptor PYL8-like [K14496]
  111004709: probable protein phosphatase 2C 53 [K14497; EC 3.1.3.16]
  111006141: protein phosphatase 2C 3-like [K14497; EC 3.1.3.16]
  111011635: probable protein phosphatase 2C 8 [K14497; EC 3.1.3.16]
  AHG1 (111011675): probable protein phosphatase 2C 75 [K14497; EC 3.1.3.16]
  111014462: probable protein phosphatase 2C 6 [K14497; EC 3.1.3.16]
  111016894: probable protein phosphatase 2C 6 [K14497; EC 3.1.3.16]
  HAB1 (111020307): protein phosphatase 2C 16 [K14497; EC 3.1.3.16]
  SNRK2.7 (111005881): serine/threonine-protein kinase SAPK2-like [K14498; EC 2.7.11.1]
  OST1 (111007601): serine/threonine-protein kinase SRK2E isoform X1 [K14498; EC 2.7.11.1]
  111017916: serine/threonine-protein kinase SRK2I [K14498; EC 2.7.11.1]
  111020096: serine/threonine-protein kinase SRK2A-like [K14498; EC 2.7.11.1]
  111022666: serine/threonine-protein kinase SAPK3-like [K14498; EC 2.7.11.1]
  111024454: serine/threonine-protein kinase SRK2H-like [K14498; EC 2.7.11.1]
  111007735: mitogen-activated protein kinase kinase kinase 18-like [K20716]
  111010528: mitogen-activated protein kinase kinase kinase 18 [K20716]
  111005596: catalase isozyme 1 [K03781; EC 1.11.1.6]
  111006164: probable calcium-binding protein CML45 [K02183]
  111009342: calmodulin-A [K02183]
  111015270: calmodulin-like [K02183]
  111016526: calmodulin-7-like [K02183]
  111021248: calmodulin-7 [K02183]
  111025576: probable calcium-binding protein CML45 [K02183]
  111006961: respiratory burst oxidase homolog protein A-like isoform X1 [K13447; EC 1.6.3.-, 1.11.1.-]
  111008521: respiratory burst oxidase homolog protein A-like [K13447; EC 1.6.3.-, 1.11.1.-]
  111015291: respiratory burst oxidase homolog protein A-like isoform X1 [K13447; EC 1.6.3.-, 1.11.1.-]
  RBOHB (111015347): respiratory burst oxidase homolog protein
  111020130: respiratory burst oxidase homolog protein D-like [K13447; EC 1.6.3.-, 1.11.1.-]
  111020136: respiratory burst oxidase homolog protein D-like [K13447; EC 1.6.3.-, 1.11.1.-]
  111006622: protein EPIDERMAL PATTERNING FACTOR 2-like [K20729]
  111011291: protein EPIDERMAL PATTERNING FACTOR 1-like [K20729]
  EPF1 (111016820): protein EPIDERMAL PATTERNING FACTOR 1-like [K20729]
  111011843: LRR receptor-like serine/threonine-protein kinase ERECTA [K20718; EC 2.7.11.1]
  ERL1 (111026137): LRR receptor-like serine/threonine-protein kinase ERL1 isoform X1 [K20718; EC 2.7.11.1]
  111011495: mitogen-activated protein kinase kinase kinase YODA-like [K20717; EC 2.7.11.25]
  111025562: mitogen-activated protein kinase kinase kinase YODA-like [K20717; EC 2.7.11.25]
  SPCH (111011625): transcription factor SPEECHLESS [K20558]

This pathway is MAPK signaling pathway - plant - Momordica charantia (bitter melon).
KEGG pathway mcha04016
Class: Environmental Information Processing > Signal transduction

Mitogen-activated protein kinase (MAPK) cascades, the evolutionarily conserved signaling modules in all eukaryotes, serve in transducing extracellular signals to the nucleus or cytoplasm for appropriate cellular responses, including cell division, differentiation, programmed cell death, and adaption to various stresses. In plant, several cascades are triggered by different biotic and abiotic stress stimuli such as pathogen infection, wounding, low temperature, drought, osmotic shock, high salinity, and reactive oxygen species. MAPK pathways also play pivotal roles in processes such as hormonal and developmental signaling. Multiple functional pathways initiated from distinct receptors often share the same kinase components while maintaining their signaling specificity. In contrast to those of animals and fungi, all the plant MAPK genes that have been reported belong to extracellular signal-regulated kinase (ERK) subfamily.
